Protoheme biosynthesis in Gasterosteus aculeatus aculeatus

Class: Porphyrin-containing compound metabolism. Proteins placed by automatic annotation (unreviewed entries).

Sub-pathway: protoheme from protoporphyrin-IX
Step 1 of 1: protoporphyrin ferrochelatase (EC 4.98.1.1). Genes: ENSGACG00000000651.2 (G3N6B5)
  heme b + 2 H(+) = protoporphyrin IX + Fe(2+) [RHEA:22584]
